# Photosynthesis > photophosphorylation > photosystem I > PS-I complex > component PsaD

Organism: Marchantia polymorpha
Source: MapMan bin assignment (MapMan store resource 538)

Genes assigned to this bin (1):
- mapoly0141s0027

Identifier: 1.1.4.2.4
Parent bin: Photosynthesis > photophosphorylation > photosystem I > PS-I complex
